Pentose and glucuronate interconversion in Sphingobacterium yanglingense

Class: Carbohydrate metabolism. Proteins placed by automatic annotation (unreviewed entries).

Member: glucuronate isomerase (EC 5.3.1.12). Genes: uxaC (CLV99_3064, A0A4R6WGG3)
  D-glucuronate = D-fructuronate [RHEA:13049]
  aldehydo-D-galacturonate = keto-D-tagaturonate [RHEA:27702]
Member: mannonate dehydratase (EC 4.2.1.8). Genes: uxuA (CLV99_3061, A0A4R6WEM2)
  D-mannonate = 2-dehydro-3-deoxy-D-gluconate + H2O [RHEA:20097]
